Lipopolysaccharide Biosynthesis / Recycling in Halothermothrix orenii H 168 H 168 DSM 9562
Subsystem of EMBL GEMs Halothermothrix orenii H 168 H 168 DSM 9562, a genome-scale metabolic model of Halothermothrix orenii H 168 H 168 DSM 9562. It holds 44 reactions and 18 genes.
The model file names no subsystems; reactions are grouped by the subsystem or pathway that their identifiers have in BiGG, VMH, KEGG or MetaCyc, so a group may be only a fragment of its pathway.

1. 3-deoxy -D-manno-octulosonic -acid 8-phosphate synthase, EC 2.5.1.55
   D-Arabinose 5-phosphate + H2O + Phosphoenolpyruvate => 3-Deoxy-D-manno-octulosonate 8-phosphate + Phosphate  (cytosol)
   Genes: WP_015923609.1

2. 3-deoxy-manno-octulosonate-8-phosphatase, EC 3.1.3.45
   H2O + 3-Deoxy-D-manno-octulosonate 8-phosphate => 3-Deoxy-D-manno-2-octulosonate + Phosphate  (cytosol)
   Genes: WP_012635456.1

3. 3-deoxy-manno-octulosonate cytidylyltransferase, EC 2.7.7.38
   CTP + 3-Deoxy-D-manno-2-octulosonate => CMP-3-deoxy-D-manno-octulosonate + Diphosphate  (cytosol)
   Genes: WP_015923610.1

4. 3-deoxy-D-manno-octulosonic acid transferase, EC 2.4.99.12
   CMP-3-deoxy-D-manno-octulosonate + 2,3,2'3'-Tetrakis(beta-hydroxymyristoyl)-D-glucosaminyl-1,6-beta-D-glucosamine 1,4'-bisphosphate => CMP + H+ + KDO-lipid IV(A)  (cytosol)
   Genes: WP_015923606.1

5. 3-deoxy-D-manno-octulosonic acid transferase, EC 2.4.99.13
   CMP-3-deoxy-D-manno-octulosonate + KDO-lipid IV(A) => CMP + H+ + KDO(2)-lipid IV(A)  (cytosol)
   Genes: WP_015923606.1

6. Endotoxin Synthesis (lauroyl transferase), EC 2.3.1.241
   Dodecanoyl-ACP (n-C12:0ACP) + KDO(2)-lipid IV(A) => Acyl carrier protein + KDO(2)-lipid IV(A) with laurate  (cytosol)
   Genes: WP_015923607.1

7. UDP-N-acetylglucosamine acyltransferase, EC 2.3.1.129
   (R)-3-Hydroxytetradecanoyl-[acyl-carrier protein] + UDP-N-acetyl-D-glucosamine <=> Acyl carrier protein + UDP-3-O-(3-hydroxytetradecanoyl)-N-acetylglucosamine  (cytosol)
   Genes: WP_050748653.1

8. UDP-2-N-acetylglucose-2,3-diamine acyltransferase
   (R)-3-Hydroxytetradecanoyl-[acyl-carrier protein] + UDP-2-N-acetylglucose-2,3-diamine <=> Acyl carrier protein + H+ + UDP-3-N-(3-hydroxytetradecanoyl)-2-N-acetylglucosediamine  (cytosol)
   Genes: WP_050748653.1

9. UDP-3-N-2-N-acetylglucosediamine deacetylase
   H2O + UDP-3-N-(3-hydroxytetradecanoyl)-2-N-acetylglucosediamine => Acetate + UDP-3-N-(3-hydroxytetradecanoyl)-glucose-2,3-diamine  (cytosol)

10. UDP-3-N-(3-hydroxymyristoyl)glucosediamine 2-N-acyltransferase
   (R)-3-Hydroxytetradecanoyl-[acyl-carrier protein] + UDP-3-N-(3-hydroxytetradecanoyl)-glucose-2,3-diamine => Acyl carrier protein + H+ + UDP-2,3-bis(3-hydroxytetradecanoyl)glucosediamine  (cytosol)
   Genes: WP_015923483.1

11. Lipid A disaccaride synthase (glucosediaminyl)
   2,3-Bis(3-hydroxytetradecanoyl)-beta-D-glucosediamine 1-phosphate + UDP-2,3-bis(3-hydroxytetradecanoyl)glucosediamine => H+ + UDP + Lipid A Disaccharide (glucosediaminyl)  (cytosol)
   Genes: WP_015923472.1

12. Tetraacyldisaccharide 4'kinase (glucosediaminyl)
   ATP + Lipid A Disaccharide (glucosediaminyl) => ADP + H+ + 2,3,2'3'-Tetrakis(beta-hydroxymyristoyl)-D-glucosaminyl-1,6-beta-D-glucosediaminyl 1,4'-bisphosphate  (cytosol)
   Genes: WP_041606065.1

13. 3-deoxy-D-manno-octulosonic acid transferase (glucosediaminyl)
   CMP-3-deoxy-D-manno-octulosonate + 2,3,2'3'-Tetrakis(beta-hydroxymyristoyl)-D-glucosaminyl-1,6-beta-D-glucosediaminyl 1,4'-bisphosphate => CMP + H+ + KDO-lipid IV(A) (glucosediaminyl)  (cytosol)
   Genes: WP_015923606.1

14. 3-deoxy-D-manno-octulosonic acid transferase (glucosediaminyl)
   CMP-3-deoxy-D-manno-octulosonate + KDO-lipid IV(A) (glucosediaminyl) => CMP + H+ + KDO(2)-lipid IV(A) (glucosediaminyl)  (cytosol)
   Genes: WP_015923606.1

15. Endotoxin Synthesis (lauroyl transferase) (glucosediaminyl)
   Dodecanoyl-ACP (n-C12:0ACP) + KDO(2)-lipid IV(A) (glucosediaminyl) => Acyl carrier protein + KDO(2)-lipid IV(A) with laurate (glucosediaminyl)  (cytosol)
   Genes: WP_015923607.1

16. Endotoxin Synthesis (myristoyl transferase) (glucosediaminyl)
   Myristoyl-ACP (n-C14:0ACP) + KDO(2)-lipid IV(A) with laurate (glucosediaminyl) => Acyl carrier protein + KDO(2)-lipid (A) (glucosediaminyl)  (cytosol)

17. Heptosyltransferase I (LPS core synthesis) (glucosediaminyl)
   ADP-L-glycero-D-manno-heptose + KDO(2)-lipid (A) (glucosediaminyl) => ADP + H+ + Heptosyl-kdo2-lipidA (glucosediaminyl)  (cytosol)

18. Heptosyltransferase II (LPS core synthesis) (glucosediaminyl)
   ADP-L-glycero-D-manno-heptose + Heptosyl-kdo2-lipidA (glucosediaminyl) => ADP + H+ + Heptosyl-heptosyl-kdo2-lipidA (glucosediaminyl)  (cytosol)
   Genes: WP_015923605.1

19. Glucosyltransferase (LPS core synthesis) (glucosediamine) (glucosyl-(1->4Hep1)-heptosyl-(1->3)-heptosyl-(1->5)-kdo2-lipidA)
   UDPglucose + Heptosyl-heptosyl-kdo2-lipidA (glucosediaminyl) => H+ + UDP + Glucosyl-heptosyl-heptosyl-kdo2-lipidA (glucosediamine)  (cytosol)
   Genes: WP_015923604.1

20. Heptosyltransferase (LPS core synthesis) (glucosediamine) (heptosyl-(1->3Hep2)-glucosyl-(1->4Hep1)-heptosyl-(1->3)-heptosyl-(1->5)-kdo2-lipidA)
   ADP-L-glycero-D-manno-heptose + Glucosyl-heptosyl-heptosyl-kdo2-lipidA (glucosediamine) => ADP + H+ + Heptosyl-glucosyl-heptosyl-heptosyl-kdo2-lipidA (glucosediamine)  (cytosol)

21. Geobacter metallireucens modelified lipid A transport via ABC system (periplasm)
   ATP [cytosol] + H2O [cytosol] + Heptosyl-glucosyl-heptosyl-heptosyl-kdo2-lipidA (glucosediamine) [cytosol] => ADP [cytosol] + H+ [cytosol] + Phosphate [cytosol] + Heptosyl-glucosyl-heptosyl-heptosyl-kdo2-lipidA (glucosediamine) [periplasm]
   Genes: WP_015923613.1

22. 4-amino-4-deoxy-L-arabinotransferase (LPS lipid A modification, periplasmic face of membrane))
   Undecaprenyl phosphate-4-amino-4-deoxy-L-arabinose + Heptosyl-glucosyl-heptosyl-heptosyl-kdo2-lipidA (glucosediamine) => Undecaprenyl phosphate + 4-Amino-4-deoxy-L-arabinose modified core oligosaccharide lipid A (G. metallireducens, variant 2)  (periplasm)

23. G. metallireducens core lipid A transport via ABC system (periplasm to extracellular)
   ATP [cytosol] + H2O [cytosol] + 4-Amino-4-deoxy-L-arabinose modified core oligosaccharide lipid A (G. metallireducens, variant 2) [periplasm] => ADP [cytosol] + H+ [cytosol] + Phosphate [cytosol] + 4-Amino-4-deoxy-L-arabinose modified core oligosaccharide lipid A (G. metallireducens, variant 2) [extracellular space]

24. Undecaprenyl phosphate transport (cytoplasm to periplasm)
   Undecaprenyl phosphate [periplasm] => Undecaprenyl phosphate [cytosol]

25. UDP-N-2,N-3-di-(3-hydroxyacyl)glucosediamine pyrophosphatase
   H2O + UDP-2,3-bis(3-hydroxytetradecanoyl)glucosediamine => 2 H+ + UMP + 2,3-Bis(3-hydroxytetradecanoyl)-beta-D-glucosediamine 1-phosphate  (cytosol)

26. UDP-3-O-acetylglucosamine deacetylase, EC 3.5.1.108
   H2O + UDP-3-O-(3-hydroxytetradecanoyl)-N-acetylglucosamine => Acetate + UDP-3-O-(3-hydroxytetradecanoyl)-D-glucosamine  (cytosol)
   Genes: WP_015923476.1

27. UDP-3-O-(3-hydroxymyristoyl)glucosamine acyltransferase, EC 2.3.1.191
   (R)-3-Hydroxytetradecanoyl-[acyl-carrier protein] + UDP-3-O-(3-hydroxytetradecanoyl)-D-glucosamine => Acyl carrier protein + H+ + UDP-2,3-bis(3-hydroxytetradecanoyl)glucosamine  (cytosol)
   Genes: WP_015923483.1

28. Lipid A disaccaride synthase, EC 2.4.1.182
   2,3-Bis(3-hydroxytetradecanoyl)-beta-D-glucosaminyl 1-phosphate + UDP-2,3-bis(3-hydroxytetradecanoyl)glucosamine => H+ + Lipid A Disaccharide + UDP  (cytosol)
   Genes: WP_015923472.1

29. Tetraacyldisaccharide 4'kinase, EC 2.7.1.130
   ATP + Lipid A Disaccharide => ADP + H+ + 2,3,2'3'-Tetrakis(beta-hydroxymyristoyl)-D-glucosaminyl-1,6-beta-D-glucosamine 1,4'-bisphosphate  (cytosol)
   Genes: WP_041606065.1

30. UDP-sugar hydrolase, EC 3.6.1.54
   H2O + UDP-2,3-bis(3-hydroxytetradecanoyl)glucosamine => 2 H+ + 2,3-Bis(3-hydroxytetradecanoyl)-beta-D-glucosaminyl 1-phosphate + UMP  (cytosol)

31. Endotoxin Synthesis (myristoyl transferase), EC 2.3.1.243
   KDO(2)-lipid IV(A) with laurate + Myristoyl-ACP (n-C14:0ACP) => Acyl carrier protein + KDO(2)-lipid (A)  (cytosol)

32. Lipid A transport via ABC system (periplasm)
   ATP [cytosol] + H2O [cytosol] + KDO(2)-lipid (A) [cytosol] => ADP [cytosol] + H+ [cytosol] + Phosphate [cytosol] + KDO(2)-lipid (A) [periplasm]
   Genes: WP_015923613.1 or WP_015923644.1

33. Phosphoethanolamine transferase (c-C16:1)
   KDO(2)-lipid (A) + Phosphatidylethanolamine (dioctadec-11-enoyl, n-C18:1) => 1,2-Diacyl-sn-glycerol (dioctadec-11-enoyl, n-C18:1) + Phosphoethanolamine KDO(2)-lipid (A)  (periplasm)

34. Phosphoethanolamine lipid A transport via vector (periplasm to extracellular)
   Phosphoethanolamine KDO(2)-lipid (A) [periplasm] => Phosphoethanolamine KDO(2)-lipid (A) [extracellular space]

35. Sedoheptulose 7-phosphate isomerase, EC 5.3.1.28
   Sedoheptulose 7-phosphate => D-Glycero-D-manno-heptose 7-phosphate  (cytosol)

36. D-glycero-D-manno-heptose 7-phosphate kinase
   ATP + D-Glycero-D-manno-heptose 7-phosphate => ADP + D-Glycero-D-manno-heptose 1,7-bisphosphate + H+  (cytosol)
   Genes: WP_015923370.1 or WP_041606345.1

37. D-glycero-D-manno-heptose 1,7-bisphosphate phosphatase
   D-Glycero-D-manno-heptose 1,7-bisphosphate + H2O => D-Glycero-D-manno-heptose 1-phosphate + Phosphate  (cytosol)

38. D-glycero-D-manno-hepose 1-phosphate adenyltransferase, EC 2.7.7.70
   ATP + D-Glycero-D-manno-heptose 1-phosphate + H+ => ADP-D-glycero-D-manno-heptose + Diphosphate  (cytosol)
   Genes: WP_015923370.1 or WP_041606345.1

39. ADP-D-glycero-D-manno-heptose epimerase, EC 5.1.3.20
   ADP-D-glycero-D-manno-heptose => ADP-L-glycero-D-manno-heptose  (cytosol)

40. UDP-N-acetylglucosamine 3-dehydrogenase, NAD-dependent
   NAD+ + UDP-N-acetyl-D-glucosamine <=> H+ + NADH + UDP-2-acetamido-2-deoxy-alpha-D-ribo-hexopyranos-3-ulose  (cytosol)
   Genes: WP_012636063.1

41. UDP-2-acetamido-2-deoxy-alpha-D-ribo-hexopyranos-3-ulose 3-aminotransferase
   L-Glutamate + UDP-2-acetamido-2-deoxy-alpha-D-ribo-hexopyranos-3-ulose <=> 2-Oxoglutarate + UDP-2-N-acetylglucose-2,3-diamine  (cytosol)
   Genes: WP_015923416.1

42. UDP-4''-ketopentose:UDP-4-amino-4-deoxy-L-arabinose aminotransferase, EC 2.6.1.87
   L-Glutamate + UDP-4-keto-pyranose <=> 2-Oxoglutarate + Uridine 5''-diphospho-{beta}-4-deoxy-4-amino-L-arabinose  (cytosol)
   Genes: WP_015923416.1

43. UDP-glucuronate C-4'' decarboxylase, EC 1.1.1.305
   NAD+ + UDP-D-glucuronate => CO2 + NADH + UDP-4-keto-pyranose  (cytosol)

44. Transport (cytoplasm to periplasm)
   Undecaprenyl phosphate-4-amino-4-deoxy-L-arabinose [cytosol] => Undecaprenyl phosphate-4-amino-4-deoxy-L-arabinose [periplasm]